Organism: Marinobacterium mangrovicola. Proteins placed by automatic annotation (unreviewed entries).

Sub-pathway: 2-amino-4-hydroxy-6-hydroxymethyl-7,8-dihydropteridine diphosphate from 7,8-dihydroneopterin triphosphate
Step 3 of 4: dihydroneopterin aldolase (EC 4.1.2.25); 7,8-dihydroneopterin epimerase (EC 5.1.99.8). Genes: CLV83_1998 (A0A4R1GJ28)
  7,8-dihydroneopterin = 6-hydroxymethyl-7,8-dihydropterin + glycolaldehyde [RHEA:10540]
  7,8-dihydroneopterin = 7,8-dihydromonapterin [RHEA:45328]

Sub-pathway: 7,8-dihydrofolate from 2-amino-4-hydroxy-6-hydroxymethyl-7,8-dihydropteridine diphosphate and 4-aminobenzoate
Step 1 of 2: dihydropteroate synthase (EC 2.5.1.15). Genes: CLV83_3413 (A0A4R1GDL2)
  (7,8-dihydropterin-6-yl)methyl diphosphate + 4-aminobenzoate = 7,8-dihydropteroate + diphosphate [RHEA:19949]
Step 2 of 2: tetrahydrofolate synthase (EC 6.3.2.17); dihydrofolate synthase (EC 6.3.2.12). Genes: CLV83_1545 (A0A4R1GQV7)
  (6S)-5,6,7,8-tetrahydrofolyl-(gamma-L-Glu)(n) + L-glutamate + ATP = (6S)-5,6,7,8-tetrahydrofolyl-(gamma-L-Glu)(n+1) + ADP + phosphate + H(+) [RHEA:10580]
  7,8-dihydropteroate + L-glutamate + ATP = 7,8-dihydrofolate + ADP + phosphate + H(+) [RHEA:23584]
  (6R)-5,10-methylenetetrahydrofolyl-(gamma-L-Glu)(n) + L-glutamate + ATP = (6R)-5,10-methylenetetrahydrofolyl-(gamma-L-Glu)(n+1) + ADP + phosphate + H(+) [RHEA:51912]
  10-formyltetrahydrofolyl-(gamma-L-Glu)(n) + L-glutamate + ATP = 10-formyltetrahydrofolyl-(gamma-L-Glu)(n+1) + ADP + phosphate + H(+) [RHEA:51904]

Sub-pathway: 5,6,7,8-tetrahydrofolate from 7,8-dihydrofolate
Step 1 of 1: dihydrofolate reductase (EC 1.5.1.3). Genes: CLV83_2964 (A0A4V2PDQ1)
  (6S)-5,6,7,8-tetrahydrofolate + NADP(+) = 7,8-dihydrofolate + NADPH + H(+) [RHEA:15009]

Not placed at a step:
Other members. Genes: CLV83_3433 (A0A4R1GDS7), CLV83_1999 (A0A4R1GIY0)

Pathway: tetrahydrofolate biosynthesis (cofactor biosynthesis) in Marinobacterium mangrovicola.
